One subsystem of EMBL GEMs Legionella londiniensis ATCC 49505, a genome-scale metabolic model of Legionella londiniensis ATCC 49505: 4 reactions and 2 genes.
The model file names no subsystems; reactions are grouped by the subsystem or pathway that their identifiers have in BiGG, VMH, KEGG or MetaCyc, so a group may be only a fragment of its pathway.

- (R)-2,3-Dihydroxy-3-methylpentanoate => H2O + R 2 Oxo 3 methylpentanoate in the cytosol. Dihydroxy acid dehydratase  2 3 dihydroxy 3 methylpentanoate, no gene assigned.
- H2O + L-Isoleucine + NAD+ <=> H+ + NADH + Ammonium + R 2 Oxo 3 methylpentanoate in the cytosol. Isoleucine dehydrogenase (EC 1.4.1.20, 1.4.1.9), encoded by WP_058528826.1.
- L-Glutamate + 3-(Imidazol-4-yl)-2-oxopropyl phosphate => 2-Oxoglutarate + H+ + L-Histidinol phosphate in the cytosol. Histidinol phosphate transaminase (EC 2.6.1.9), encoded by WP_058528990.1.
- CoA + NAD+ + S Methylmalonate semialdehyde => CO2 + NADH + Propanoyl-CoA in the cytosol. Methylmalonate semialdehyde dehydrogenase  acylating, no gene assigned.

Genes: WP_058528990.1, WP_058528826.1

Subsystem: Amino acids and related molecules